# Nucleotide metabolism > purines > ribonucleotide (RN) anabolism > formylglycinamidine RN synthase

Organism: Lolium perenne
Source: MapMan bin assignment (PLAZA 5.0)

Genes assigned to this bin (2):
- V3.Lp_chr1_0G8476
- V3.Lp_chr2_0G14952

Identifier: 6.1.1.4
Parent bin: Nucleotide metabolism > purines > ribonucleotide (RN) anabolism
